Organism: Oryza brachyantha
Source: MapMan bin assignment (PLAZA 5.0)

Genes assigned to this bin (5):
LOC102705736, LOC102707693, LOC102720537, OB03G43790, OB10G11370

MapMan bin: Phytohormone action > abscisic acid > biosynthesis > abscisic aldehyde oxidase
Identifier: 11.1.1.7
Parent bin: Phytohormone action > abscisic acid > biosynthesis
